# RNA polymerase - Rhizosphaericola mali
KEGG pathway arac03020
Organism: Rhizosphaericola mali (Prokaryotes > Bacteria > Bacteroidota > Rhizosphaericola)
Genes are placed on KEGG's reference pathway by orthology. The organism may not use every step.
Class: Genetic Information Processing > Transcription

Genes
* rpoB (E0W69_015065): DNA-directed RNA polymerase subunit beta [K03043; EC 2.7.7.6]
* rpoC (E0W69_019000): DNA-directed RNA polymerase subunit beta' [K03046; EC 2.7.7.6]
* E0W69_017875: DNA-directed RNA polymerase subunit alpha [K03040; EC 2.7.7.6]
* E0W69_016465: hypothetical protein [K03048]
